Heme A biosynthesis in Brucella rhizosphaerae

Class: Porphyrin-containing compound metabolism. Proteins placed by automatic annotation (unreviewed entries).

Sub-pathway: heme A from heme O
Step 1 of 1: heme a synthase (EC 1.17.99.9). Genes: ctaA (CEV32_0150, A0A256FH26)
  Fe(II)-heme o + 2 A + H2O = Fe(II)-heme a + 2 AH2 [RHEA:63388]
